MapMan bin: Amino acid metabolism > degradation > branched-chain amino acid > branched-chain alpha-keto acid dehydrogenase complex > E1 2-oxoisovalerate dehydrogenase subcomplex
Species: Brassica rapa
Database: MapMan bin assignment (PLAZA 5.0)
Identifier: 4.2.7.2.1
Parent bin: Amino acid metabolism > degradation > branched-chain amino acid > branched-chain alpha-keto acid dehydrogenase complex
Child terms with annotated genes: Amino acid metabolism > degradation > branched-chain amino acid > branched-chain alpha-keto acid dehydrogenase complex > E1 2-oxoisovalerate dehydrogenase subcomplex > subunit alpha (2); Amino acid metabolism > degradation > branched-chain amino acid > branched-chain alpha-keto acid dehydrogenase complex > E1 2-oxoisovalerate dehydrogenase subcomplex > subunit beta (1)

Amino acid metabolism > degradation > branched-chain amino acid > branched-chain alpha-keto acid dehydrogenase complex > E1 2-oxoisovalerate dehydrogenase subcomplex > subunit alpha (2):
- BraA03t09752Z
- BraA06t24842Z

Amino acid metabolism > degradation > branched-chain amino acid > branched-chain alpha-keto acid dehydrogenase complex > E1 2-oxoisovalerate dehydrogenase subcomplex > subunit beta (1):
BraA08t32118Z
